CTP biosynthesis via de novo pathway in Candidatus Methanobinarius endosymbioticus

Class: Pyrimidine metabolism. Proteins placed by automatic annotation (unreviewed entries).

Sub-pathway: UDP from UMP (UMPK route)
Step 1 of 1: UMP kinase (EC 2.7.4.22). Genes: pyrH (ALNOE001_04790, A0A366MEJ7)
  UMP + ATP = UDP + ADP [RHEA:24400]

Sub-pathway: CTP from UDP
Step 2 of 2: CTP synthase (glutamine hydrolyzing) (EC 6.3.4.2). Genes: pyrG (ALNOE001_18340, A0A366M968)
  UTP + L-glutamine + ATP + H2O = CTP + L-glutamate + ADP + phosphate + 2 H(+) [RHEA:26426]
  L-glutamine + H2O = L-glutamate + NH4(+) [RHEA:15889]
  UTP + NH4(+) + ATP = CTP + ADP + phosphate + 2 H(+) [RHEA:16597]
